Fructose and mannose metabolism in Polaribacter sp. MED152
Subsystem of Path2Models BMID000000142142, a genome-scale metabolic model of Polaribacter sp. MED152. It holds 10 reactions and 9 genes.
The model assigns no subsystems; reactions are grouped by the KEGG pathway of their KEGG reaction, so a group may be only a fragment of its pathway. Arrows are two-way because the pipeline did not curate directions.

- D-fructofuranose 1,6-bisphosphate(4-) ⇌ D-glyceraldehyde 3-phosphate + glycerone phosphate in the intracellular. D-fructose-1,6-bisphosphate D-glyceraldehyde-3-phosphate-lyase (glycerone-phosphate-forming) (EC 4.1.2.13), encoded by MED152_11119.
- glycerone phosphate ⇌ D-glyceraldehyde 3-phosphate in the intracellular. D-glyceraldehyde-3-phosphate aldose-ketose-isomerase (EC 5.3.1.1), encoded by MED152_11589.
- D-glyceraldehyde + glycerone phosphate ⇌ D-fructofuranose 1-phosphate(2-) in the intracellular. D-Fructose 1-phosphate D-glyceraldehyde-3-phosphate-lyase (EC 4.1.2.13), encoded by MED152_11119.
- H(+) + D-fructofuranose 1,6-bisphosphate(4-) + ADP ⇌ ATP + beta-D-fructofuranose 6-phosphate(2-) in the intracellular. ATP:D-fructose-6-phosphate 1-phosphotransferase (EC 2.7.1.11), encoded by MED152_03300 or MED152_07775.
- H2O + D-fructofuranose 1,6-bisphosphate(4-) ⇌ beta-D-fructofuranose 6-phosphate(2-) + phosphate in the intracellular. D-Fructose-1,6-bisphosphate 1-phosphohydrolase (EC 3.1.3.11), encoded by MED152_07775 or MED152_03300.
- H(+) + ADP + beta-D-fructofuranose 6-phosphate(2-) ⇌ beta-D-fructofuranose + ATP in the intracellular. ATP:D-fructose 6-phosphotransferase (EC 2.7.1.1, 2.7.1.4), encoded by MED152_05080 or MED152_13004.
- beta-D-fructofuranose 6-phosphate(2-) ⇌ D-mannopyranose 6-phosphate(2-) in the intracellular. D-mannose-6-phosphate aldose-ketose-isomerase (EC 5.3.1.8), encoded by MED152_07945.
- H(+) + D-fructofuranose 1,6-bisphosphate(4-) + phosphate ⇌ diphosphate(3-) + beta-D-fructofuranose 6-phosphate(2-) in the intracellular. diphosphate:D-fructose-6-phosphate 1-phosphotransferase (EC 2.7.1.90), encoded by MED152_03300 or MED152_07775.
- H(+) + GDP-4-dehydro-6-deoxy-alpha-D-mannose(2-) + NADPH ⇌ GDP-beta-L-fucose(2-) + NADP(+) in the intracellular. GDP-L-fucose:NADP+ 4-oxidoreductase (3,5-epimerizing) (EC 1.1.1.271), encoded by MED152_05715.
- H2O + GDP-4-dehydro-6-deoxy-alpha-D-mannose(2-) ⇌ GDP-alpha-D-mannose in the intracellular. GDP-mannose 4,6-hydro-lyase (GDP-4-dehydro-6-deoxy-D-mannose-forming) (EC 4.2.1.47), encoded by MED152_05705.

Genes: MED152_11119, MED152_11589, MED152_03300, MED152_07775, MED152_05080, MED152_13004, MED152_07945, MED152_05715, MED152_05705